Chloroalkane and chloroalkene degradation - Delftia tsuruhatensis
KEGG pathway dts00625
Organism: Delftia tsuruhatensis (Prokaryotes > Bacteria > Betaproteobacteria > Delftia)
The steps and any description are KEGG's general ones. This genome's genes are matched to them by orthology.
Class: Metabolism > Xenobiotics biodegradation and metabolism

[Reactions]
* 1,2-Dichloroethane => 2-Chloroethanol. 1,2-Dichloroethane + H2O <=> 2-Chloroethanol + Hydrochloric acid (R05284, EC 3.8.1.5). Catalysed by haloalkane dehalogenase: BI380_31885.
* Chloroacetaldehyde => Chloroacetic acid. Chloroacetaldehyde + NAD+ + H2O <=> Chloroacetic acid + NADH + H+ (R05286, EC 1.2.1.3). Catalysed by aldehyde dehydrogenase (NAD+): BI380_30470, BI380_31260, BI380_23560.
* Chloroacetic acid => Glycolate. Chloroacetic acid + H2O <=> Glycolate + Hydrochloric acid (R05287, EC 3.8.1.2, 3.8.1.3). Catalysed by 2-haloacid dehalogenase: BI380_19850; haloacetate dehalogenase: BI380_07180.
* trans-1,3-Dichloropropene => trans-3-Chloro-2-propene-1-ol. trans-1,3-Dichloropropene + H2O <=> trans-3-Chloro-2-propene-1-ol + Hydrochloric acid (R05367, EC 3.8.1.5). Catalysed by haloalkane dehalogenase: BI380_31885.
* trans-3-Chloro-2-propene-1-ol => trans-3-Chloroallyl aldehyde. trans-3-Chloro-2-propene-1-ol + NAD+ <=> trans-3-Chloroallyl aldehyde + NADH + H+ (R05233, EC 1.1.1.1). Catalysed by alcohol dehydrogenase, propanol-preferring: BI380_09110.
* trans-3-Chloroallyl aldehyde => trans-3-Chloroacrylic acid. trans-3-Chloroallyl aldehyde + H2O <=> trans-3-Chloroacrylic acid + 2 H+ (R05237, EC 1.2.1.3). Catalysed by aldehyde dehydrogenase (NAD+): BI380_30470, BI380_31260, BI380_23560.
* cis-1,3-Dichloropropene => cis-3-Chloro-2-propene-1-ol. cis-1,3-Dichloropropene + H2O <=> cis-3-Chloro-2-propene-1-ol + Hydrochloric acid (R05368, EC 3.8.1.5). Catalysed by haloalkane dehalogenase: BI380_31885.
* cis-3-Chloro-2-propene-1-ol => cis-3-Chloroallyl aldehyde. cis-3-Chloro-2-propene-1-ol + NAD+ <=> cis-3-Chloroallyl aldehyde + NADH + H+ (R05234, EC 1.1.1.1). Catalysed by alcohol dehydrogenase, propanol-preferring: BI380_09110.
* cis-3-Chloroallyl aldehyde => cis-3-Chloroacrylic acid. cis-3-Chloroallyl aldehyde + H2O <=> cis-3-Chloroacrylic acid + 2 H+ (R05238, EC 1.2.1.3). Catalysed by aldehyde dehydrogenase (NAD+): BI380_30470, BI380_31260, BI380_23560.
